Methane metabolism - Corynebacterium hansenii
KEGG pathway chan00680
Organism: Corynebacterium hansenii (Prokaryotes > Bacteria > Actinomycetota > Corynebacterium)
Projected from a reference pathway through KEGG orthologs, so not all of it need apply to this organism.
Class: Metabolism > Energy metabolism

Methane is metabolized principally by methanotrophs and methanogens in the global carbon cycle. Methanotrophs consume methane as the only source of carbon, while methanogens produce methane as a metabolic byproduct. Methylotrophs, which are microorganisms that can obtain energy for growth by oxidizing one-carbon compounds, such as methanol and methane, are situated between methanotrophs and methanogens. Methanogens can obtain energy for growth by converting a limited number of substrates to methane under anaerobic conditions. Three types of methanogenic pathways are known: CO2 to methane, methanol to methane, and acetate to methane. Methanogens use 2-mercaptoethanesulfonate (CoM; coenzyme M) as the terminal methyl carrier in methanogenesis and have four enzymes for CoM biosynthesis. Coenzyme B-Coenzyme M heterodisulfide reductase (Hdr), requiring for the final reaction steps of methanogenic pathway, is divided into two types: cytoplasmic HdrABC in most methanogens and membrane-bound HdrED in Methanosarcina species. In methanotrophs and methyltrophs methane is oxidized to form formaldehyde, which is at the diverging point for further oxidation to CO2 for energy source and assimilation for biosynthesis. There are three pathways that convert formaldehyde to C2 or C3 compounds: serine pathway, ribulose monophosphate pathway, and xylulose monophosphate pathway. The first two pathways are found in prokaryotes and the third is found in yeast. As a special case of methylotrophs, various amines can be used as carbon sources in trimethylamine metabolism.

Serine biosynthesis, glycerate-3P => serine (module M00020, complete in this genome):
(1) 3-Phospho-D-glycerate => 3-Phosphonooxypyruvate. 3-Phospho-D-glycerate + NAD+ <=> 3-Phosphonooxypyruvate + NADH + H+ (R01513, EC 1.1.1.95). Catalysed by D-3-phosphoglycerate dehydrogenase / 2-oxoglutarate reductase: serA (CHAN_05040).
(2) 3-Phosphonooxypyruvate => O-Phospho-L-serine. O-Phospho-L-serine + 2-Oxoglutarate <=> 3-Phosphonooxypyruvate + L-Glutamate (R04173, EC 2.6.1.52). Catalysed by phosphoserine aminotransferase: serC (CHAN_11400).
(3) O-Phospho-L-serine => L-Serine. O-Phospho-L-serine + H2O <=> L-Serine + Orthophosphate (R00582, EC 3.1.3.3). Catalysed by phosphoserine phosphatase: serB3 (CHAN_03045).

Further reactions:
Glycine => L-Serine. 5,10-Methylenetetrahydrofolate + Glycine + H2O <=> Tetrahydrofolate + L-Serine (R00945, EC 2.1.2.1). Catalysed by glycine hydroxymethyltransferase: glyA1 (CHAN_10105).
2-Phospho-D-glycerate <=> Phosphoenolpyruvate. 2-Phospho-D-glycerate <=> Phosphoenolpyruvate + H2O (R00658, EC 4.2.1.11). Catalysed by enolase 1/2/3: eno (CHAN_10190).
Phosphoenolpyruvate => Oxaloacetate. Orthophosphate + Oxaloacetate <=> H2O + Phosphoenolpyruvate + CO2 (R00345, EC 4.1.1.31). Catalysed by phosphoenolpyruvate carboxylase: ppc (CHAN_06745).
Oxaloacetate => (S)-Malate. (S)-Malate + NAD+ <=> Oxaloacetate + NADH + H+ (R00342, EC 1.1.1.37). Catalysed by malate dehydrogenase: mdh (CHAN_03695).
Acetate <=> Acetyl phosphate. ATP + Acetate <=> ADP + Acetyl phosphate (R00315, EC 2.7.2.1). Catalysed by acetate kinase: ackA (CHAN_12680).
Acetyl phosphate <=> Acetyl-CoA. Acetyl-CoA + Orthophosphate <=> CoA + Acetyl phosphate (R00230, EC 2.3.1.8). Catalysed by phosphate acetyltransferase: pta (CHAN_12685).
Acetate <=> Acetyl-CoA. ATP + Acetate + CoA <=> AMP + Diphosphate + Acetyl-CoA (R00235, EC 6.2.1.1). Catalysed by acetyl-CoA synthetase: acsA (CHAN_12040).
(2R)-3-Sulfolactate => 3-Sulfopyruvate. (2R)-3-Sulfolactate + NAD+ <=> 3-Sulfopyruvate + NADH + H+ (R07136, EC 1.1.1.37). Catalysed by malate dehydrogenase: mdh.
Glycerone phosphate <=> D-Fructose 1,6-bisphosphate. D-Fructose 1,6-bisphosphate <=> Glycerone phosphate + D-Glyceraldehyde 3-phosphate (R01068, EC 4.1.2.13). Catalysed by fructose-bisphosphate aldolase, class I: fda (CHAN_12890).
D-Fructose 1,6-bisphosphate => D-Fructose 6-phosphate. D-Fructose 1,6-bisphosphate + H2O <=> D-Fructose 6-phosphate + Orthophosphate (R00762, EC 3.1.3.11). Catalysed by fructose-1,6-bisphosphatase II: glpX (CHAN_10020).
D-Fructose 6-phosphate => D-Fructose 1,6-bisphosphate. ATP + D-Fructose 6-phosphate <=> ADP + D-Fructose 1,6-bisphosphate (R00756, EC 2.7.1.11). Catalysed by ATP-dependent phosphofructokinase / diphosphate-dependent phosphofructokinase: pfkA (CHAN_04945).
L-Serine => 5,10-Methylenetetrahydromethanopterin. L-Serine + 5,6,7,8-Tetrahydromethanopterin <=> 5,10-Methylenetetrahydromethanopterin + Glycine + H2O (R09099, EC 2.1.2.1). Catalysed by glycine hydroxymethyltransferase: glyA1.
2-Phospho-D-glycerate <=> 3-Phospho-D-glycerate (R01518, EC 5.4.2.11). Catalysed by 2,3-bisphosphoglycerate-dependent phosphoglycerate mutase: gpmA (CHAN_01425).
Pyruvate => Phosphoenolpyruvate. ATP + Pyruvate + H2O <=> AMP + Phosphoenolpyruvate + Orthophosphate (R00199, EC 2.7.9.2). Catalysed by pyruvate, water dikinase: ppsA1 (CHAN_03510).

Compounds on the reference map, across all species:
CO2; Pyruvate; Acetyl-CoA; Acetate; Oxaloacetate; Glycine; Glyoxylate; Formate; L-Serine; Formaldehyde; Phosphoenolpyruvate; L-Tyrosine; D-Fructose 6-phosphate; Tetrahydrofolate; Glycerone phosphate; D-Glyceraldehyde 3-phosphate; Methanol; 5,10-Methylenetetrahydrofolate; (S)-Malate; Hydroxypyruvate; Glycerone; 3-Phospho-D-glycerate; D-Ribulose 5-phosphate; Methylamine; Acetyl phosphate; D-Xylulose 5-phosphate; CO; D-Glycerate; 2-Oxoadipate; D-Fructose 1,6-bisphosphate; Tyramine; Dimethylamine; Trimethylamine; Sulfoacetaldehyde; 2-Phospho-D-glycerate; Methanofuran; Coenzyme F420; Formylmethanofuran; O-Phospho-L-serine; S-Formylglutathione; N-Methyl-L-glutamate; Reduced coenzyme F420; Trimethylamine N-oxide; 5,6,7,8-Tetrahydromethanopterin; 5-Formyl-5,6,7,8-tetrahydromethanopterin; Methane; 3-Phosphonooxypyruvate; Coenzyme M; 2-(Methylthio)ethanesulfonate; 5,10-Methenyltetrahydromethanopterin; L-Malyl-CoA; 5,10-Methylenetetrahydromethanopterin; 5-Methyl-5,6,7,8-tetrahydromethanopterin; Coenzyme B; 5-Amino-6-(1-D-ribitylamino)uracil; Coenzyme M 7-mercaptoheptanoylthreonine-phosphate heterodisulfide; 3-Sulfopyruvate; D-arabino-Hex-3-ulose 6-phosphate; (2R)-O-Phospho-3-sulfolactate; (2R)-3-Sulfolactate; S-(Hydroxymethyl)glutathione; (R)-(Homo)2-citrate; 2-Oxopimelate; 2-Oxosuberate; 7-Oxoheptanoic acid; 7-Mercaptoheptanoic acid; 7-Mercaptoheptanoylthreonine; (-)-threo-Iso(homo)2-citrate; (R)-(Homo)3-citrate; (-)-threo-Iso(homo)3-citrate; 5-Methyl-H4SPT; Tetrahydrosarcinapterin; Coenzyme F420-3; Coenzyme F420-1; Coenzyme F420-0; 7,8-Didemethyl-8-hydroxy-5-deazariboflavin; (2S)-Lactyl-2-diphospho-5'-guanosine; (2S)-2-Phospholactate; cis-(Homo)2-aconitate; cis-(Homo)3-aconitate; gamma-Glutamyltyramine; (5-Formylfuran-3-yl)methyl phosphate; [5-(Aminomethyl)furan-3-yl]methyl phosphate; [5-(Aminomethyl)furan-3-yl]methyl diphosphate; (4-{4-[2-(gamma-L-Glutamylamino)ethyl]phenoxymethyl}furan-2-yl)methanamine; 5-Amino-5-(4-hydroxybenzyl)-6-(D-ribitylimino)-5,6-dihydrouracil; Dehydro coenzyme F420-0; Enolpyruvoyl-2-diphospho-5'-guanosine

Modules complete in this genome:
Serine biosynthesis, glycerate-3P => serine (M00020)

Related pathways:
Glycolysis / Gluconeogenesis; Pentose phosphate pathway; Glycine, serine and threonine metabolism; Lysine biosynthesis; Glyoxylate and dicarboxylate metabolism; Other carbon fixation pathways; Riboflavin metabolism; Folate biosynthesis; Nitrogen metabolism; Sulfur metabolism
